A KEGG organism pathway
Organism: Candidatus Lucifugimonas marina (Prokaryotes > Bacteria > Chloroflexota > Lucifugimonas)
Genes are placed on KEGG's reference pathway by orthology. The organism may not use every step.
Only part of this genome's gene assignments is listed here.

[Genes]
- GKN94_02175: 3-deoxy-7-phosphoheptulonate synthase [K01626; EC 2.5.1.54]
- GKN94_13135: anthranilate synthase component I [K01657; EC 4.1.3.27]
- secA (GKN94_05160): preprotein translocase subunit SecA [K03070; EC 7.4.2.8]
- secE (GKN94_02900): preprotein translocase subunit SecE [K03073]
- secG (GKN94_10240): preprotein translocase subunit SecG [K03075]
- secY (GKN94_11785): preprotein translocase subunit SecY [K03076]
- ftsY (GKN94_07110): fused signal recognition particle receptor [K03110]
- yidC (GKN94_12025): YidC/Oxa1 family membrane protein insertase [K03217]
- ribD (GKN94_08555): diaminohydroxyphosphoribosylaminopyrimidine deaminase / 5-amino-6-(5-phosphoribosylamino)uracil reductase [K11752; EC 3.5.4.26, 1.1.1.193]

The pathway described above: Quorum sensing - Candidatus Lucifugimonas marina
KEGG pathway lmaj02024
Class: Cellular Processes > Cellular community - prokaryotes

Quorum sensing (QS) is a regulatory system that allows bacteria to share information about cell density and adjust gene expression accordingly. All QS bacteria produce and release chemical signal molecules called autoinducers (AIs) that increase in concentration as a function of cell density. The most commonly studied AIs belong to one of the following three categories: acylated homoserine lactones, also referred to as AI-1, used by Gram-negative bacteria; peptide signals, used by Gram-positive bacteria; and AI-2, used by both Gram-negative and Gram-positive bacteria. QS can be divided into at least 4 steps: production of AIs by the bacterial cell; release of AIs, either actively or passively, into the surrounding environment; recognition of AIs by specific receptors; and leading to changes in gene regulation once they exceed a threshold concentration. The processes controlled by QS include virulence, competence, conjugation, antibiotic production, motility, sporulation, and biofilm formation.
